XMP biosynthesis via de novo pathway in Ophiocordyceps polyrhachis-furcata BCC 54312

Class: Purine metabolism. Proteins placed by automatic annotation (unreviewed entries).

Sub-pathway: XMP from IMP
Step 1 of 1: IMP dehydrogenase (EC 1.1.1.205). Genes: L249_0281 (A0A367LG43)
  IMP + NAD(+) + H2O = XMP + NADH + H(+) [RHEA:11708]
